AMP biosynthesis via de novo pathway in Thioalkalivibrio sulfidiphilus HL-EbGr7

Class: Purine metabolism. Proteins placed by automatic annotation (unreviewed entries).

Sub-pathway: AMP from IMP
Step 2 of 2: adenylosuccinate lyase (EC 4.3.2.2). Genes: Tgr7_1849 (B8GSM6)
  (2S)-2-[5-amino-1-(5-phospho-beta-D-ribosyl)imidazole-4-carboxamido]succinate = 5-amino-1-(5-phospho-beta-D-ribosyl)imidazole-4-carboxamide + fumarate [RHEA:23920]
  N(6)-(1,2-dicarboxyethyl)-AMP = fumarate + AMP [RHEA:16853]
